Organism: Microchloropsis gaditana. Proteins placed by automatic annotation (unreviewed entries).

Member: tRNA carboxymethyluridine synthase (EC 2.3.1.311). Genes: Naga_100003g137 (W7UBS6)
  uridine(34) in tRNA + acetyl-CoA + S-adenosyl-L-methionine + H2O = 5-(carboxymethyl)uridine(34) in tRNA + 5'-deoxyadenosine + L-methionine + CoA + 2 H(+) [RHEA:61020]
Other members. Genes: Naga_100215g9 (W7T2U9), Naga_100014g26 (W7TGE8), Naga_100015g36 (W7TND3), Naga_100003g85 (W7TVV6)

Pathway: 5-methoxycarbonylmethyl-2-thiouridine-tRNA biosynthesis (trna modification) in Microchloropsis gaditana.
